MapMan bin: RNA processing > RNA homeostasis > NMD Nonsense-Mediated Decay > SMG1C protein kinase complex
Species: Lotus japonicus
Database: MapMan bin assignment (MapMan store resource 543)
Identifier: 16.4.6.2
Parent bin: RNA processing > RNA homeostasis > NMD Nonsense-Mediated Decay
Child terms with annotated genes: RNA processing > RNA homeostasis > NMD Nonsense-Mediated Decay > SMG1C protein kinase complex > kinase component SMG1 (1); RNA processing > RNA homeostasis > NMD Nonsense-Mediated Decay > SMG1C protein kinase complex > component SMG8 (1); RNA processing > RNA homeostasis > NMD Nonsense-Mediated Decay > SMG1C protein kinase complex > component SMG9 (2)

RNA processing > RNA homeostasis > NMD Nonsense-Mediated Decay > SMG1C protein kinase complex > kinase component SMG1 (1):
lotjagi3g1v0502700

RNA processing > RNA homeostasis > NMD Nonsense-Mediated Decay > SMG1C protein kinase complex > component SMG8 (1):
- lotjagi3g1v0169100

RNA processing > RNA homeostasis > NMD Nonsense-Mediated Decay > SMG1C protein kinase complex > component SMG9 (2):
- lotjagi2g1v0449700
- lotjagi6g1v0175200
